7-cyano-7-deazaguanine biosynthesis in Derxia gummosa DSM 723

Class: Purine metabolism. Proteins placed by automatic annotation (unreviewed entries).

Member: 6-carboxytetrahydropterin synthase (EC 4.1.2.50). Genes: A0A8B6X6H5
  7,8-dihydroneopterin 3'-triphosphate + H2O = 6-carboxy-5,6,7,8-tetrahydropterin + triphosphate + acetaldehyde + 2 H(+) [RHEA:27966]
Member: 7-carboxy-7-deazaguanine synthase (EC 4.3.99.3). Genes: queE (A0A8B6X5N4)
  6-carboxy-5,6,7,8-tetrahydropterin + H(+) = 7-carboxy-7-carbaguanine + NH4(+) [RHEA:27974]
Member: 7-cyano-7-deazaguanine synthase (EC 6.3.4.20). Genes: queC (A0A8B6X857)
  7-carboxy-7-carbaguanine + NH4(+) + 2 ATP = 7-cyano-7-carbaguanine + 2 AMP + 2 diphosphate + 2 H(+) [RHEA:27982]
